Phosphatidylinositol signaling pathway in Drosophila willistoni

Class: Signal transduction. Proteins placed by automatic annotation (unreviewed entries).

Other members. Genes: Dwil\GK25174 (Dwil_GK25174, B4NBY7)
